Urea cycle in Saccharomyces pastorianus

Class: Nitrogen metabolism. Proteins placed by automatic annotation (unreviewed entries).

Sub-pathway: L-ornithine and urea from L-arginine
Step 1 of 1: arginase (EC 3.5.3.1). Genes: CAR1_1 (GRS66_005298, A0A6C1E162), CAR1_2 (GRS66_011033, A0A6C1EG98)
  L-arginine + H2O = urea + L-ornithine [RHEA:20569]
